RNA processing > RNA surveillance > mRNA deadenylation-dependent decay > mRNA deadenylation > CCR4-NOT complex
Eucalyptus grandis, MapMan bin assignment (PLAZA 5.0)

Identifier: 16.4.2.1.2
Parent bin: RNA processing > RNA surveillance > mRNA deadenylation-dependent decay > mRNA deadenylation
Child terms with annotated genes: RNA processing > RNA surveillance > mRNA deadenylation-dependent decay > mRNA deadenylation > CCR4-NOT complex > deadenylase component CCR4 (2); RNA processing > RNA surveillance > mRNA deadenylation-dependent decay > mRNA deadenylation > CCR4-NOT complex > deadenylase component CAF1 (2); RNA processing > RNA surveillance > mRNA deadenylation-dependent decay > mRNA deadenylation > CCR4-NOT complex > scaffold component NOT1 (1); RNA processing > RNA surveillance > mRNA deadenylation-dependent decay > mRNA deadenylation > CCR4-NOT complex > component NOT2 (1); RNA processing > RNA surveillance > mRNA deadenylation-dependent decay > mRNA deadenylation > CCR4-NOT complex > component NOT3/5 (1); RNA processing > RNA surveillance > mRNA deadenylation-dependent decay > mRNA deadenylation > CCR4-NOT complex > component NOT4 (2)

RNA processing > RNA surveillance > mRNA deadenylation-dependent decay > mRNA deadenylation > CCR4-NOT complex > deadenylase component CCR4 (2):
LOC104425511, LOC104446230

RNA processing > RNA surveillance > mRNA deadenylation-dependent decay > mRNA deadenylation > CCR4-NOT complex > deadenylase component CAF1 (2):
LOC104421334, LOC104433950

RNA processing > RNA surveillance > mRNA deadenylation-dependent decay > mRNA deadenylation > CCR4-NOT complex > scaffold component NOT1 (1):
LOC104444451

RNA processing > RNA surveillance > mRNA deadenylation-dependent decay > mRNA deadenylation > CCR4-NOT complex > component NOT2 (1):
LOC104422534

RNA processing > RNA surveillance > mRNA deadenylation-dependent decay > mRNA deadenylation > CCR4-NOT complex > component NOT3/5 (1):
LOC104442756

RNA processing > RNA surveillance > mRNA deadenylation-dependent decay > mRNA deadenylation > CCR4-NOT complex > component NOT4 (2):
- LOC104422543 (uncharacterized LOC104422543)
- LOC104432833 (uncharacterized LOC104432833)
